A KEGG organism pathway
Organism: Echinops telfairi (small Madagascar hedgehog) (Eukaryotes > Animals > Mammals > other Eutheria)
The steps and any description are KEGG's general ones. This genome's genes are matched to them by orthology.

[Interactions and regulation (reference wiring, genes placed by orthology)]
* 123521593 [CDKN2A] inhibits MDM2.
* MDM2 inhibits TP53/101647784 [TP53].
* TP53/101647784 [TP53] induces expression of BAX, BAK1, PMAIP1 and BBC3 (this link is lost in the disease state).
* CASP8 activates CASP3 and BID.
* CASP8 activates ATM and TP53/101647784 [TP53] by phosphorylation.
* ATM activates TP53/101647784 [TP53] by phosphorylation.
* ERBB2 activates PIK3CD group (PIK3CD, PIK3CA, PIK3CB, PIK3R1, PIK3R2, 101657368 [PIK3R1_2_3]).
* ERBB2 indirectly activates MAPK3/MAPK1.
* PIK3CD group activates PDPK1.
* PDPK1 activates AKT2/AKT1/AKT3.
* AKT2/AKT1/AKT3 activates CDKN1A by phosphorylation.
* AKT2/AKT1/AKT3 inhibits BAD and CASP9 by phosphorylation.
* AKT2/AKT1/AKT3 indirectly activates XIAP group (XIAP, BIRC5, 101655890 [BIRC2_3], 101659133 [BIRC2_3], 115869468 [BIRC2_3]).
* XIAP group inhibits CASP3 and CASP9.
* CASP9 activates CASP3.
* CDKN1A inhibits CASP3 and MAP3K5.
* BAD inhibits BCL2L1/101659262 [BCL2L1] and BCL2.
* BCL2 inhibits BAX and BAK1.
* BCL2L1/101659262 [BCL2L1] inhibits BAX and BAK1.
* MAPK3/MAPK1 inhibits BAD by phosphorylation.
* 101650600 [CYC]/101661288 [CYC] binds APAF1.
* The complex of APAF1 + 101650600 [CYC]/101661288 [CYC] activates CASP9.
* PMAIP1 inhibits BCL2L1/101659262 [BCL2L1] and BCL2.
* BBC3 inhibits BCL2L1/101659262 [BCL2L1] and BCL2.

[Genes]
* 101641767: glutathione S-transferase A4-like [K00799; EC 2.5.1.18]
* 101642081: glutathione S-transferase A2 isoform X1 [K00799; EC 2.5.1.18]
* MGST1 (101643442): microsomal glutathione S-transferase 1 [K00799; EC 2.5.1.18]
* 101648022: glutathione S-transferase omega-2 [K00799; EC 2.5.1.18]
* GSTO1 (101648337): glutathione S-transferase omega-1 [K00799; EC 2.5.1.18]
* GSTA4 (101657762): glutathione S-transferase A4 isoform X1 [K00799; EC 2.5.1.18]
* 101657793: glutathione S-transferase Mu 1-like [K00799; EC 2.5.1.18]
* 101658083: glutathione S-transferase-like [K00799; EC 2.5.1.18]
* 101658115: glutathione S-transferase Mu 3 [K00799; EC 2.5.1.18]
* MGST2 (101659863): microsomal glutathione S-transferase 2 [K00799; EC 2.5.1.18]
* MGST3 (101660690): microsomal glutathione S-transferase 3 [K00799; EC 2.5.1.18]
* GSTT4 (101663376): glutathione S-transferase theta-4 isoform X3 [K00799; EC 2.5.1.18]
* 101663684: glutathione S-transferase theta-2-like [K00799; EC 2.5.1.18]
* 101663992: glutathione S-transferase theta-2-like [K00799; EC 2.5.1.18]
* 105979825: glutathione S-transferase Mu 5-like [K00799; EC 2.5.1.18]
* PIK3CD (101640675): phosphatidylinositol 4,5-bisphosphate 3-kinase catalytic subunit delta isoform [K00922; EC 2.7.1.153]
* PIK3CA (101641853): phosphatidylinositol 4,5-bisphosphate 3-kinase catalytic subunit alpha isoform [K00922; EC 2.7.1.153]
* PIK3CB (101654217): phosphatidylinositol 4,5-bisphosphate 3-kinase catalytic subunit beta isoform [K00922; EC 2.7.1.153]
* APAF1 (101656765): apoptotic protease-activating factor 1 [K02084]
* BAD (101658729): bcl2-associated agonist of cell death [K02158]
* BAX (101646711): apoptosis regulator BAX [K02159]
* BCL2 (101659722): apoptosis regulator Bcl-2 [K02161]
* CASP3 (101643856): caspase-3 isoform X1 [K02187; EC 3.4.22.56]
* REV3L (101663394): DNA polymerase zeta catalytic subunit [K02350; EC 2.7.7.7]
* PIK3R1 (101655654): phosphatidylinositol 3-kinase regulatory subunit alpha isoform X1 [K02649]
* 101657368: phosphoinositide-3-kinase regulatory subunit alpha/beta/delta [K02649]
* PIK3R2 (101659995): phosphatidylinositol 3-kinase regulatory subunit beta [K02649]
* TOP2B (101641413): DNA topoisomerase 2-beta [K03164; EC 5.6.2.2]
* TOP2A (101644688): DNA topoisomerase 2-alpha [K03164; EC 5.6.2.2]
* POLH (101654524): DNA polymerase eta isoform X1 [K03509; EC 2.7.7.7]
* MAPK3 (101648971): mitogen-activated protein kinase 3 [K04371; EC 2.7.11.24]
* MAPK1 (101661786): mitogen-activated protein kinase 1 [K04371; EC 2.7.11.24]
* CASP8 (101638051): caspase-8 [K04398; EC 3.4.22.61]
* CASP9 (101659735): caspase-9 [K04399; EC 3.4.22.62]
* MAP3K5 (101645193): mitogen-activated protein kinase kinase kinase 5 [K04426; EC 2.7.11.25]
* 101647784: LOW QUALITY PROTEIN: cellular tumor antigen p53-like [K04451]
* TP53 (101656530): cellular tumor antigen p53 [K04451]
* AKT2 (101643102): RAC-beta serine/threonine-protein kinase [K04456; EC 2.7.11.1]
* AKT1 (101649881): RAC-alpha serine/threonine-protein kinase [K04456; EC 2.7.11.1]
* AKT3 (101655315): RAC-gamma serine/threonine-protein kinase isoform X1 [K04456; EC 2.7.11.1]
* BCL2L1 (101644838): bcl-2-like protein 1 isoform X1 [K04570]
* 101659262: bcl-2-like protein 1 [K04570]
* XIAP (101662600): E3 ubiquitin-protein ligase XIAP [K04725; EC 2.3.2.27]
* BID (101659226): BH3-interacting domain death agonist [K04726]
* ATM (101649302): serine-protein kinase ATM [K04728; EC 2.7.11.1]
* ERBB2 (101647544): receptor tyrosine-protein kinase erbB-2 [K05083; EC 2.7.10.1]
* ABCC2 (101640146): ATP-binding cassette sub-family C member 2 isoform X1 [K05666]
* PDPK1 (101661509): 3-phosphoinositide-dependent protein kinase 1 [K06276; EC 2.7.11.1]
* 123521593: cyclin-dependent kinase 4 inhibitor B-like [K06621]
* CDKN1A (101660587): cyclin-dependent kinase inhibitor 1 [K06625]
* MDM2 (101658440): E3 ubiquitin-protein ligase Mdm2 isoform X1 [K06643; EC 2.3.2.27]
* BIRC5 (115872347): LOW QUALITY PROTEIN: baculoviral IAP repeat-containing protein 5 [K08731]
* MLH1 (101642555): DNA mismatch repair protein MLH1 [K08734]
* MSH2 (101642527): DNA mismatch repair protein MSH2 [K08735]
* MSH3 (101645623): DNA mismatch repair protein MSH3 [K08736]
* MSH6 (101641592): DNA mismatch repair protein MSH6 [K08737]
* 101650600: cytochrome c [K08738]
* 101661288: cytochrome c [K08738]
* PMAIP1 (101657818): phorbol-12-myristate-13-acetate-induced protein 1 isoform X2 [K10131]
* BBC3 (101659338): bcl-2-binding component 3 [K10132]
* BRCA1 (101639869): breast cancer type 1 susceptibility protein isoform X1 [K10605; EC 2.3.2.27]
* XPA (101654009): DNA-repair protein complementing XP-A cells [K10847]
* ERCC1 (101648998): DNA excision repair protein ERCC-1 [K10849]
* BAK1 (101656097): bcl-2 homologous antagonist/killer [K14021]
* SLC31A1 (101641455): solute carrier family 31 (copper transporter), member 1 [K14686]
* 101655890: baculoviral IAP repeat-containing protein 2/3 [K16060]
* 101659133: baculoviral IAP repeat-containing protein 2/3 [K16060]
* 115869468: baculoviral IAP repeat-containing protein 2/3 [K16060]
* ATP7A (101655639): copper-transporting ATPase 1 [K17686; EC 7.2.2.8]
* ATP7B (101658383): copper-transporting ATPase 2 [K17686; EC 7.2.2.8]
* 101649025: glutathione S-transferase P-like [K23790; EC 2.5.1.18]
* 101649339: glutathione S-transferase P [K23790; EC 2.5.1.18]
* 101652001: glutathione S-transferase P-like [K23790; EC 2.5.1.18]

This pathway is Platinum drug resistance - Echinops telfairi (small Madagascar hedgehog).
KEGG pathway etf01524
Class: Human Diseases > Drug resistance: antineoplastic
